Organism: Ruminiclostridium hungatei. Proteins placed by automatic annotation (unreviewed entries).

Member: glycine hydroxymethyltransferase (EC 2.1.2.1). Genes: glyA (CLHUN_24500, A0A1V4SIN9)
  (6R)-5,10-methylene-5,6,7,8-tetrahydrofolate + glycine + H2O = (6S)-5,6,7,8-tetrahydrofolate + L-serine [RHEA:15481]
Member: methylenetetrahydrofolate reductase (NADH) (EC 1.5.1.54); methylenetetrahydrofolate reductase [NAD(P)H] (EC 1.5.1.20). Genes: metF (CLHUN_17540, A0A1V4SLU5)
  (6S)-5-methyl-5,6,7,8-tetrahydrofolate + NAD(+) = (6R)-5,10-methylene-5,6,7,8-tetrahydrofolate + NADH + H(+) [RHEA:19821]
Member: formate--tetrahydrofolate ligase (EC 6.3.4.3). Genes: fhs (CLHUN_07330, A0A1V4SQT3)
  (6S)-5,6,7,8-tetrahydrofolate + formate + ATP = (6R)-10-formyltetrahydrofolate + ADP + phosphate [RHEA:20221]
Member: methenyltetrahydrofolate cyclohydrolase (EC 3.5.4.9); methylenetetrahydrofolate dehydrogenase (NADP(+)) (EC 1.5.1.5). Genes: folD (CLHUN_27920, A0A1V4SHG9)
  (6R)-5,10-methenyltetrahydrofolate + H2O = (6R)-10-formyltetrahydrofolate + H(+) [RHEA:23700]
  (6R)-5,10-methylene-5,6,7,8-tetrahydrofolate + NADP(+) = (6R)-5,10-methenyltetrahydrofolate + NADPH [RHEA:22812]
Other members. Genes: yitJ_1 (CLHUN_20520, A0A1V4SLA1)

Pathway: tetrahydrofolate interconversion (one-carbon metabolism) in Ruminiclostridium hungatei.
